Organism: Mus musculus (translated from human by orthology)
Evidence: text mining, prediction, high-throughput screens or automatic expansion of pathway diagrams; not curated as such by hand

Text-mined or predicted regulation:
1. Stat1 regulates transcription of [this gene product] [PAZAR, DoRothEA confidence D; PMID 17558387]
2. Transcription factors without a cited paper, each regulates transcription of [this gene product]: Cebpa, Ctcf, Esr1, Ets1, Fos, Foxa1, Gata2, Hnf4a, Mitf, Tfap2c [PAZAR, DoRothEA confidence D]; Zzz3 [ReMap, DoRothEA confidence D]

Target: Hdac8
Identifier: Q8VH37
Protein name: Histone deacetylase 8